Protein homeostasis > ubiquitin-proteasome system > ubiquitin-fold protein conjugation > SUMO conjugation (sumoylation) > SUMO activating E1 heterodimer
Hordeum vulgare, MapMan bin assignment (PLAZA 5.0)

Identifier: 19.2.2.2.2
Parent bin: Protein homeostasis > ubiquitin-proteasome system > ubiquitin-fold protein conjugation > SUMO conjugation (sumoylation)
Child terms with annotated genes: Protein homeostasis > ubiquitin-proteasome system > ubiquitin-fold protein conjugation > SUMO conjugation (sumoylation) > SUMO activating E1 heterodimer > small component SAE1 (2); Protein homeostasis > ubiquitin-proteasome system > ubiquitin-fold protein conjugation > SUMO conjugation (sumoylation) > SUMO activating E1 heterodimer > large component SAE2 (1)

Protein homeostasis > ubiquitin-proteasome system > ubiquitin-fold protein conjugation > SUMO conjugation (sumoylation) > SUMO activating E1 heterodimer > small component SAE1 (2):
Horvu_MOREX_7H01G522000, Horvu_MOREX_3H01G098900

Protein homeostasis > ubiquitin-proteasome system > ubiquitin-fold protein conjugation > SUMO conjugation (sumoylation) > SUMO activating E1 heterodimer > large component SAE2 (1):
- Horvu_MOREX_2H01G238900
